Ubiquinone biosynthesis in Ichthyobacterium seriolicida JBKA-6

Genome GCF_002369955.1 (Bacteroidota); 1 of 9 orthologous groups present.

- UbiG, 2-polyprenyl-6-hydroxyphenol methylase (COG2227; EC 2.1.1.222): JBKA6_RS04935 (WP_096686441.1, 285 aa)
Not found in this genome: UbiC (COG3161), UbiA (COG0382), UbiD (COG0043), UbiX (COG0163), UbiH (COG0654), AarF (COG0661), COQ7 (COG2941), COQ4 (COG5031)
